Organism: Zoysia japonica ssp. nagirizaki
Source: MapMan bin assignment (PLAZA 5.0)

Component MTB (1):
Zjn_sc00108.1.g00930.1.sm.mkhc

Regulatory component FIP37 (2):
Zjn_sc00085.1.g00530.1.sm.mkhc Zjn_sc02329.1.g00010.1.am.mkhc

Regulatory component VIR (1):
Zjn_sc00046.1.g00990.1.sm.mkhc

MapMan bin: RNA processing > RNA modification > mRNA methylation > adenosine N6-methylation > adenosine N6-methyltransferase complex
Identifier: 16.5.8.1.1
Parent bin: RNA processing > RNA modification > mRNA methylation > adenosine N6-methylation
Child terms with annotated genes: RNA processing > RNA modification > mRNA methylation > adenosine N6-methylation > adenosine N6-methyltransferase complex > component MTB (1); RNA processing > RNA modification > mRNA methylation > adenosine N6-methylation > adenosine N6-methyltransferase complex > regulatory component FIP37 (2); RNA processing > RNA modification > mRNA methylation > adenosine N6-methylation > adenosine N6-methyltransferase complex > regulatory component VIR (1)
